A KEGG organism pathway
Organism: Stappia indica (Prokaryotes > Bacteria > Alphaproteobacteria > Stappia)
Projected from a reference pathway through KEGG orthologs, so not all of it need apply to this organism.

## Genes
* GH266_17260: D-alanine--D-alanine ligase [K01921; EC 6.3.2.4]
* GH266_06660: D-alanine--D-alanine ligase [K01921; EC 6.3.2.4]
* alr (GH266_02385): alanine racemase [K01775; EC 5.1.1.1]
* GH266_06690: phospho-N-acetylmuramoyl-pentapeptide-transferase [K01000; EC 2.7.8.13]
* murG (GH266_06675): undecaprenyldiphospho-muramoylpentapeptide beta-N-acetylglucosaminyltransferase [K02563; EC 2.4.1.227]

This pathway is Vancomycin resistance - Stappia indica.
KEGG pathway siw01502
Class: Human Diseases > Drug resistance: antimicrobial

Vancomycin (VCM) is a glycopeptide antibiotic agent that inhibits the synthesis of peptidolgycan in the production of bacterial cell walls. It is active in most Gram-positive bacteria and acts by binding to the D-Ala-D-Ala C-terminus of pentapeptide, thus blocking the addition of subunits to the peptidoglycan backbone. The resistance to VCM was first described among enterococci in the late 1980s in Europe. Subsequently, vancomycin-resistant enteococci (VRE) have been observed in many countries. The genes encoding resistance are carried on plasmids that can tranfer themselves from cell to cell and on tranponsons that can jump from plamids to the chromosome. Up to now, at least six resistance operon types are characterized, namely VanA, VanB, VanC, VanD, VanE and VanG. The VanA and VanB operons are detected on plasmids or in the chromosome, whereas the rest are found in the chromosome. In addition, Streptomyces, which is non-pathogenic, non-glycopeptide-producing actinomycete, also shows high-level resistance to VCM. In Streptomyces, novel genes (vanK and vanJ) are characterized with no counterparts found in the resistance clusters of pathogenic bacteria. The expression of vancomycin resistance pathway is induced by the VanS-VanR two component system, and D-Ala-D-Lac or D-Ala-D-Ser dipsipeptides are formed in place of D-Ala-D-Ala dipeptide. Thus, VCM cannot bind to pentadepsipeptide[D-Lac] or pentadepsipeptide[D-Ser]. The D-Ala-D-Lac variation shows high levels of resistance to VCM, especially in VanA type, wheras the D-Ala-D-Ser variation shows low levels of resistance. The modified pepidoglycan can interact with cross-linking enzymes (PBPs), thus cell wall is successfully formed.
